Glycolysis in Haloferax marisrubri

Class: Carbohydrate degradation. Proteins placed by automatic annotation (unreviewed entries).

Sub-pathway: D-glyceraldehyde 3-phosphate and glycerone phosphate from D-glucose
Step 2 of 4: glucose-6-phosphate isomerase (EC 5.3.1.9). Genes: pgi (AUR65_008280, A0A2P4NQH8)
  alpha-D-glucose 6-phosphate = beta-D-fructose 6-phosphate [RHEA:11816]

Sub-pathway: D-glyceraldehyde 3-phosphate from glycerone phosphate
Step 1 of 1: triose-phosphate isomerase (EC 5.3.1.1). Genes: tpiA (AUR65_013525, A0A2P4NNK4)
  D-glyceraldehyde 3-phosphate = dihydroxyacetone phosphate [RHEA:18585]

Sub-pathway: pyruvate from D-glyceraldehyde 3-phosphate
Step 1 of 5: glyceraldehyde-3-phosphate dehydrogenase (phosphorylating) (EC 1.2.1.12); glyceraldehyde-3-phosphate dehydrogenase (NAD(P)(+)) (phosphorylating) (EC 1.2.1.59). Genes: gap (AUR65_019010, A0A2P4NL46)
  D-glyceraldehyde 3-phosphate + phosphate + NAD(+) = (2R)-3-phospho-glyceroyl phosphate + NADH + H(+) [RHEA:10300]
  D-glyceraldehyde 3-phosphate + phosphate + NADP(+) = (2R)-3-phospho-glyceroyl phosphate + NADPH + H(+) [RHEA:10296]
Step 2 of 5: phosphoglycerate kinase (EC 2.7.2.3). Genes: pgk (AUR65_018995, A0A2P4NL42)
  (2R)-3-phosphoglycerate + ATP = (2R)-3-phospho-glyceroyl phosphate + ADP [RHEA:14801]
Step 3 of 5: phosphoglycerate mutase (2,3-diphosphoglycerate-dependent) (EC 5.4.2.11); phosphoglycerate mutase (2,3-diphosphoglycerate-independent) (EC 5.4.2.12). Genes: gpmI (AUR65_010975, A0A2P4NRX0)
  (2R)-2-phosphoglycerate = (2R)-3-phosphoglycerate [RHEA:15901]
Step 4 of 5: phosphopyruvate hydratase (EC 4.2.1.11). Genes: eno (AUR65_005120, A0A2P4NTJ5)
  (2R)-2-phosphoglycerate = phosphoenolpyruvate + H2O [RHEA:10164]
Step 5 of 5: pyruvate kinase (EC 2.7.1.40). Genes: pyk (AUR65_000280, A0A2P4NW46)
  pyruvate + ATP = phosphoenolpyruvate + ADP + H(+) [RHEA:18157]
